Arginine biosynthesis in Thiosulfativibrio zosterae AkT22

Genome GCF_011398155.1 (Gammaproteobacteria); 12 of 12 orthologous groups present.

- ArgA, N-acetylglutamate synthase (COG1246; EC 2.3.1.1): THMIRH_RS03550 (WP_173290796.1, 434 aa)
- ArgJ, Glutamate N-acetyltransferase (ornithine transacetylase) (COG1364; EC 2.3.1.1;EC 2.3.1.35): THMIRH_RS03510 (WP_173290788.1, 402 aa)
- ArgB, N-acetylglutamate kinase (COG0548; EC 2.7.2.8): THMIRH_RS01570 (WP_243831467.1, 304 aa), THMIRH_RS03550 (WP_173290796.1, 434 aa)
- ArgC, N-acetyl-gamma-glutamylphosphate reductase (COG0002; EC 1.2.1.38): THMIRH_RS10150 (WP_173291978.1, 347 aa)
- ArgD, Acetylornithine aminotransferase (COG0160; EC 2.6.1.11): THMIRH_RS07480 (WP_173291498.1, 418 aa)
- ArgD, Acetylornithine aminotransferase (COG4992; EC 2.6.1.11;EC 2.6.1.17): THMIRH_RS03260 (WP_243831490.1, 384 aa)
- ArgE, Acetylornithine deacetylase (COG0624; EC 3.5.1.16): THMIRH_RS06400 (WP_173291305.1, 378 aa), THMIRH_RS08450 (WP_173291672.1, 412 aa)
- CarA, Carbamoylphosphate synthase small subunit (COG0505; EC 6.3.5.5): THMIRH_RS08195 (WP_173291629.1, 379 aa)
- CarB, Carbamoylphosphate synthase large subunit (COG0458; EC 6.3.5.5): THMIRH_RS08190 (WP_173291628.1, 1071 aa)
- ArgF, Ornithine carbamoyltransferase (COG0078; EC 2.1.3.3): THMIRH_RS03255 (WP_173290707.1, 303 aa)
- ArgG, Argininosuccinate synthase (COG0137; EC 6.3.4.5): THMIRH_RS08050 (WP_173291601.1, 403 aa)
- ArgH, Argininosuccinate lyase (COG0165; EC 4.3.2.1): THMIRH_RS00585 (WP_173289739.1, 463 aa)
